# eprosartan pharmacodynamics pathway

Organism: Chlorocebus sabaeus
Source: Rat Genome Database Pathway Ontology annotations
Evidence codes: ISO sequence orthology

The pathway of eprosartan-target interaction and of the biochemical or physiological responses to drug. The drug is an antagonist of the angiotensin II receptor type 1. Genetic variations can cause differences in the response of the organism to the drug.

Genes annotated directly (3):
- AGT (angiotensinogen): ISO from SMPDB
- AGTR1 (angiotensin II receptor type 1): ISO from SMPDB
- REN (renin): ISO from SMPDB

Identifier: PW:0002060
Parent terms: is a eprosartan drug pathway
